L-arginine biosynthesis in Parvibaculum lavamentivorans DS-1

Class: Amino-acid biosynthesis. Proteins placed by automatic annotation (unreviewed entries).

Sub-pathway: N(2)-acetyl-L-ornithine from L-glutamate
Step 1 of 4: amino-acid N-acetyltransferase (EC 2.3.1.1); glutamate N-acetyltransferase (EC 2.3.1.35). Genes: argJ (Plav_1732, A7HTW8)
  L-glutamate + acetyl-CoA = N-acetyl-L-glutamate + CoA + H(+) [RHEA:24292]
  N(2)-acetyl-L-ornithine + L-glutamate = N-acetyl-L-glutamate + L-ornithine [RHEA:15349]
Step 3 of 4: N-acetyl-gamma-glutamyl-phosphate reductase (EC 1.2.1.38). Genes: argC (Plav_2939, A7HXB3)
  N-acetyl-L-glutamate 5-semialdehyde + phosphate + NADP(+) = N-acetyl-L-glutamyl 5-phosphate + NADPH + H(+) [RHEA:21588]
Step 4 of 4: acetylornithine transaminase (EC 2.6.1.11). Genes: argD (Plav_0402, A7HQ42)
  N(2)-acetyl-L-ornithine + 2-oxoglutarate = N-acetyl-L-glutamate 5-semialdehyde + L-glutamate [RHEA:18049]

Sub-pathway: carbamoyl phosphate from bicarbonate
Step 1 of 1: carbamoyl-phosphate synthase (glutamine-hydrolyzing) (EC 6.3.5.5). Genes: carA (Plav_2314, A7HVJ5)
  hydrogencarbonate + L-glutamine + 2 ATP + H2O = carbamoyl phosphate + L-glutamate + 2 ADP + phosphate + 2 H(+) [RHEA:18633]
  L-glutamine + H2O = L-glutamate + NH4(+) [RHEA:15889]
Step 1 of 1: carbamoyl-phosphate synthase (glutamine-hydrolyzing) (EC 6.3.5.5); carbamoyl-phosphate synthase (ammonia) (EC 6.3.4.16). Genes: carB (Plav_2313, A7HVJ4)
  hydrogencarbonate + L-glutamine + 2 ATP + H2O = carbamoyl phosphate + L-glutamate + 2 ADP + phosphate + 2 H(+) [RHEA:18633]
  hydrogencarbonate + NH4(+) + 2 ATP = carbamoyl phosphate + 2 ADP + phosphate + 2 H(+) [RHEA:18029]

Sub-pathway: L-arginine from L-ornithine and carbamoyl phosphate
Step 1 of 3: ornithine carbamoyltransferase (EC 2.1.3.3). Genes: argF (Plav_0403, A7HQ43)
  carbamoyl phosphate + L-ornithine = L-citrulline + phosphate + H(+) [RHEA:19513]
